One subsystem of EMBL GEMs Chryseobacterium aquaticum KCTC 12483, a genome-scale metabolic model of Chryseobacterium aquaticum KCTC 12483: 4 reactions and 5 genes.
The model file names no subsystems; reactions are grouped by the subsystem or pathway that their identifiers have in BiGG, VMH, KEGG or MetaCyc, so a group may be only a fragment of its pathway.

- Dihydroxyacetone phosphate → Methylglyoxal + Phosphate in the cytosol. Methylglyoxal synthase (EC 4.2.3.3), encoded by WP_056015273.1 (can also be spontaneous).
- H+ + Methylglyoxal + NADPH → Acetol + NADP+ in the cytosol. Aldose reductase (methylglyoxal) (EC 1.1.1.-), encoded by WP_056016844.1.
- Reduced glutathione + Methylglyoxal → (R)-S-Lactoylglutathione in the cytosol. Lactoylglutathione lyase (EC 4.4.1.5), encoded by WP_056017106.1.
- H2O + (R)-S-Lactoylglutathione → Reduced glutathione + H+ + D-Lactate in the cytosol. Hydroxyacylglutathione hydrolase (EC 3.1.2.6), encoded by WP_056011061.1 or WP_056012585.1.

Subsystem: Methylglyoxal Metabolism